Protein homeostasis > ubiquitin-proteasome system > ubiquitin-fold protein deconjugation > UFM deconjugation > UFM1-specific protease
Arabidopsis thaliana, MapMan bin assignment (MapMan store resource 532)

Identifier: 19.2.3.4.1
Parent bin: Protein homeostasis > ubiquitin-proteasome system > ubiquitin-fold protein deconjugation > UFM deconjugation

Genes assigned to this bin (1):
- AT3G48380 (Peptidase C78, ubiquitin fold modifier-specific peptidase 1/ 2)
